# Terpenoid backbone biosynthesis - Methanogenium sp. S4BF
KEGG pathway mesb00900
Organism: Methanogenium sp. S4BF (Prokaryotes > Archaea > Methanobacteriota > Methanogenium)
Derived from the reference map by orthology, which does not show that the pathway is active here.
Class: Metabolism > Metabolism of terpenoids and polyketides

Terpenoids, also known as isoprenoids, are a large class of natural products consisting of isoprene (C5) units. There are two biosynthetic pathways, the mevalonate pathway and the non-mevalonate pathway or the MEP/DOXP pathway, for the terpenoid building blocks: isopentenyl diphosphate (IPP) and dimethylallyl diphosphate (DMAPP). The action of prenyltransferases then generates higher-order building blocks: geranyl diphosphate (GPP), farsenyl diphosphate (FPP), and geranylgeranyl diphosphate (GGPP), which are the precursors of monoterpenoids (C10), sesquiterpenoids (C15), and diterpenoids (C20), respectively. Condensation of these building blocks gives rise to the precursors of sterols (C30) and carotenoids (C40). The MEP/DOXP pathway is absent in higher animals and fungi, but in green plants the MEP/DOXP and mevalonate pathways co-exist in separate cellular compartments. The MEP/DOXP pathway, operating in the plastids, is responsible for the formation of essential oil monoterpenes and linalyl acetate, some sesquiterpenes, diterpenes, and carotenoids and phytol. The mevalonate pathway, operating in the cytosol, gives rise to triterpenes, sterols, and most sesquiterpenes.

## C5 isoprenoid biosynthesis, mevalonate pathway, archaea (module M00849, complete in this genome)
(1) Acetyl-CoA <=> Acetoacetyl-CoA. 2 Acetyl-CoA <=> CoA + Acetoacetyl-CoA (R00238, EC 2.3.1.9). Catalysed by acetyl-CoA C-acetyltransferase: L1S32_11465.
(2) Acetoacetyl-CoA + Acetyl-CoA => (S)-3-Hydroxy-3-methylglutaryl-CoA. (S)-3-Hydroxy-3-methylglutaryl-CoA + CoA <=> Acetyl-CoA + H2O + Acetoacetyl-CoA (R01978, EC 2.3.3.10). Catalysed by hydroxymethylglutaryl-CoA synthase: L1S32_11460.
(3) (S)-3-Hydroxy-3-methylglutaryl-CoA => (R)-Mevalonate. (R)-Mevalonate + CoA + 2 NADP+ <=> (S)-3-Hydroxy-3-methylglutaryl-CoA + 2 NADPH + 2 H+ (R02082, EC 1.1.1.34). Catalysed by hydroxymethylglutaryl-CoA reductase (NADPH): hmgA (L1S32_11485).
(4) (R)-Mevalonate => (R)-5-Phosphomevalonate. ATP + (R)-Mevalonate <=> ADP + (R)-5-Phosphomevalonate (R02245, EC 2.7.1.36). Catalysed by mevalonate kinase: mvk (L1S32_04540).
(5) (R)-5-Phosphomevalonate => trans-Anhydromevalonate 5-phosphate. (R)-5-Phosphomevalonate <=> trans-Anhydromevalonate 5-phosphate + H2O (R12894, EC 4.2.1.182). Catalysed by phosphomecalonate degydratase small subunit: L1S32_03355; phosphomecalonate degydratase large subunit: L1S32_00815.
(6) trans-Anhydromevalonate 5-phosphate => Isopentenyl phosphate. trans-Anhydromevalonate 5-phosphate <=> Isopentenyl phosphate + CO2 (R12895, EC 4.1.1.126). Catalysed by flavin prenyltransferase: L1S32_00805; anhydromevalonate phosphate decarboxylase: L1S32_00810.
(7) From the product of step 3: (R)-Mevalonate => (R)-Mevalonate 3-phosphate. Reaction R10779. No gene is listed for this step.
(8) (R)-Mevalonate 3-phosphate => (R)-Mevalonate 3,5-bisphosphate. Reaction R10780. No gene is listed for this step.
(9) (R)-Mevalonate 3,5-bisphosphate => Isopentenyl phosphate. Reaction R10781. No gene is listed for this step.
(10) Isopentenyl phosphate => Isopentenyl diphosphate. ATP + Isopentenyl phosphate <=> ADP + Isopentenyl diphosphate (R10093, EC 2.7.4.26). Catalysed by isopentenyl phosphate kinase: L1S32_04535.
(11) Isopentenyl diphosphate <=> Dimethylallyl diphosphate (R01123, EC 5.3.3.2). Catalysed by isopentenyl-diphosphate Delta-isomerase: fni (L1S32_04530).

## C10-C20 isoprenoid biosynthesis, bacteria (module M00364, complete in this genome)
(1) Dimethylallyl diphosphate + Isopentenyl diphosphate => Geranyl diphosphate. Dimethylallyl diphosphate + Isopentenyl diphosphate <=> Diphosphate + Geranyl diphosphate (R01658, EC 2.5.1.1). Catalysed by geranylgeranyl diphosphate synthase, type I: L1S32_04520.
(2) Geranyl diphosphate + Isopentenyl diphosphate => trans,trans-Farnesyl diphosphate. Geranyl diphosphate + Isopentenyl diphosphate <=> Diphosphate + trans,trans-Farnesyl diphosphate (R02003, EC 2.5.1.10). Catalysed by geranylgeranyl diphosphate synthase, type I: L1S32_04520.
(3) trans,trans-Farnesyl diphosphate + Isopentenyl diphosphate => Geranylgeranyl diphosphate. trans,trans-Farnesyl diphosphate + Isopentenyl diphosphate <=> Diphosphate + Geranylgeranyl diphosphate (R02061, EC 2.5.1.29). Catalysed by geranylgeranyl diphosphate synthase, type I: L1S32_04520.

## Further reactions
- trans,trans-Farnesyl diphosphate => di-trans,poly-cis-Undecaprenyl diphosphate. trans,trans-Farnesyl diphosphate + 8 Isopentenyl diphosphate <=> di-trans,poly-cis-Undecaprenyl diphosphate + 8 Diphosphate (R06447, EC 2.5.1.31). Catalysed by undecaprenyl diphosphate synthase: L1S32_04685.
- Geranylgeranyl diphosphate => tritrans,heptacis-Undecaprenyl diphosphate. Geranylgeranyl diphosphate + 7 Isopentenyl diphosphate <=> 7 Diphosphate + tritrans,heptacis-Undecaprenyl diphosphate (R09730, EC 2.5.1.89). Catalysed by tritrans,polycis-undecaprenyl-diphosphate synthase [geranylgeranyl-diphosphate specific]: uppS (L1S32_04680).

## Modules complete in this genome
- C10-C20 isoprenoid biosynthesis, bacteria (M00364)
- C10-C20 isoprenoid biosynthesis, archaea (M00365)
- C5 isoprenoid biosynthesis, mevalonate pathway, archaea (M00849)
